Organism: Pseudoponticoccus marisrubri. Proteins placed by automatic annotation (unreviewed entries).

Sub-pathway: glutaryl-CoA from L-lysine
Step 6 of 6: dihydrolipoyllysine-residue succinyltransferase (EC 2.3.1.61). Genes: AVJ23_02805 (A0A0W7WQ93)
  N(6)-[(R)-dihydrolipoyl]-L-lysyl-[protein] + succinyl-CoA = N(6)-[(R)-S(8)-succinyldihydrolipoyl]-L-lysyl-[protein] + CoA [RHEA:15213]

Pathway: L-lysine degradation via saccharopine pathway (amino-acid degradation) in Pseudoponticoccus marisrubri.
